Organism: Streptomyces toyocaensis. Proteins placed by automatic annotation (unreviewed entries).

Member: valine dehydrogenase (NAD(+)) (EC 1.4.1.23). Genes: BU52_30285 (A0A081XIW3)
  L-valine + NAD(+) + H2O = 3-methyl-2-oxobutanoate + NH4(+) + NADH + H(+) [RHEA:30763]

Pathway: L-valine degradation (amino-acid degradation) in Streptomyces toyocaensis.
